triacylglycerol degradation

Organism: Miscanthus sinensis
Source: MsinensisCyc enzyme list, placed on PMN pathways by enzyme name (computationally predicted pathway/genome database)

Reactions in order:
1. a triacyl-sn-glycerol + H2O => a 1,2-diacyl-sn-glycerol + a fatty acid + H+ (EC 3.1.1.34, 3.1.1.3; TRIACYLGLYCEROL-LIPASE-RXN)
   enzyme: TGL1, encoded by Misin11G200000, Misin18G119300, Misin18G119400, Misin07G461200, Misin11G035600, Misin18G272200, Misin18G041300, Misin18G042600, Misin06G394800, Misin07G407700, Misin07G430100, Misin18G102400, Misin18G187900, Misin06G186700, MisinT365900, Misin11G122200, Misin11G240800, Misin02G206900, Misin08G014500, Misin11G199900, Misin06G236300, Misin07G438900, MisinT057600, Misin07G017700, Misin08G070500, Misin02G159700, Misin12G040500, MisinT428900, MisinT483300, Misin02G367000, Misin12G142600, Misin06G261600, Misin02G159600, MisinT047000, MisinT487300, Misin12G196800, Misin08G201300, Misin06G095300, Misin07G439100, Misin08G234900, Misin06G153000, Misin08G298100, Misin02G123800, Misin12G170800, Misin02G159800, Misin05G158800, Misin15G186000, Misin08G136600, Misin06G095200, Misin05G040800, Misin06G309300, Misin08G263100, Misin12G257200, Misin08G277500, Misin05G275600, Misin02G159900, Misin08G070600, Misin12G117400, Misin15G089700, Misin08G227500, Misin05G385700, Misin02G455900, Misin15G188400, Misin02G020600, MisinT256800, Misin12G128600, Misin08G283400, MisinT296200, Misin05G185600, Misin08G256800, Misin05G267400, Misin08G327300, Misin01G160700, Misin05G090100, Misin08G123400, Misin19G220800, Misin01G034300, Misin19G005500, Misin19G050700, MisinT306300, Misin01G380300, Misin02G250500, Misin01G108200, Misin01G211200, Misin04G371000, Misin04G132600, Misin02G270100, Misin19G181000, Misin19G210200, Misin19G210800, Misin19G261100, Misin19G261300, Misin19G111100, Misin04G263200, Misin01G219600, Misin01G241800, Misin19G268300, Misin19G039300, Misin01G248800, Misin04G110000, Misin04G128700, Misin04G399300, Misin19G088000, Misin19G160500, Misin19G197100, Misin01G173800, Misin19G110200, Misin01G257900, Misin19G261400, MisinT561300, Misin04G026200, Misin01G462200, Misin04G129100, Misin05G313400, Misin04G361700, Misin02G210000, Misin01G160800, Misin04G387800, Misin01G125100, Misin03G014800, Misin03G130700, MisinT505100, Misin10G007100, Misin14G072600, Misin10G125200, Misin14G122000, Misin13G141900, Misin17G059200, Misin17G128600, Misin03G112200, Misin13G161900, Misin14G164800, Misin17G143700, Misin03G354200, Misin03G014900, Misin03G015300, Misin06G270300, Misin09G071100, Misin17G201700, MisinT480200, MisinT554700, Misin09G006600, Misin07G213800, Misin07G259600, Misin17G138200, Misin07G277700, Misin09G112800, Misin17G174600, Misin09G146500, Misin17G177000, Misin18G200200, Misin17G146600, Misin18G089800, Misin18G200800, Misin18G233900, Misin07G177300, Misin18G165600, Misin07G001800, Misin07G070000, Misin16G202600, Misin11G189900, Misin16G136900, Misin06G236400, Misin16G026400, Misin18G191900, Misin18G210800, Misin16G128900, Misin16G143500, Misin18G217300, Misin18G272100, Misin07G486100, Misin07G493100, Misin07G080000, Misin11G136200
   enzyme: TriacylGlycerol Lipase, encoded by Misin04G336900, Misin04G337200, Misin03G308800
2. a 1,2-diacyl-sn-glycerol + H2O => a 2-acylglycerol + a fatty acid + H+ (EC 3.1.1.116, 3.1.1.79, 3.1.1.34; RXN-1602)
   no enzyme is linked to this step in the database
3. a 2-acylglycerol + H2O => glycerol + a fatty acid + H+ (EC 3.1.1.23, 3.1.1.79; RXN-7952)
   enzyme: 2-monoacylglycerol acylhydrolase, encoded by Misin02G089400, Misin12G070400, Misin06G205300, Misin05G258700, Misin02G353400, Misin06G243300, Misin02G456000, Misin05G232700, Misin01G102100, Misin02G352700, Misin04G347300, Misin04G177900, Misin01G348200, MisinT323500, Misin06G146400, MisinT253100, Misin06G010200, Misin09G148400, Misin11G081200, Misin16G160100

Genes (197): Misin11G200000, Misin18G119300, Misin18G119400, Misin07G461200, Misin11G035600, Misin18G272200, Misin18G041300, Misin18G042600, Misin06G394800, Misin07G407700, Misin07G430100, Misin18G102400, Misin18G187900, Misin06G186700, MisinT365900, Misin11G122200, Misin11G240800, Misin02G206900, Misin08G014500, Misin11G199900, Misin06G236300, Misin07G438900, MisinT057600, Misin07G017700, Misin08G070500, Misin02G159700, Misin12G040500, MisinT428900, MisinT483300, Misin02G367000, Misin12G142600, Misin06G261600, Misin02G159600, MisinT047000, MisinT487300, Misin12G196800, Misin08G201300, Misin06G095300, Misin07G439100, Misin08G234900, Misin06G153000, Misin08G298100, Misin02G123800, Misin12G170800, Misin02G159800, Misin05G158800, Misin15G186000, Misin08G136600, Misin06G095200, Misin05G040800, Misin06G309300, Misin08G263100, Misin12G257200, Misin08G277500, Misin05G275600, Misin02G159900, Misin08G070600, Misin12G117400, Misin15G089700, Misin08G227500, Misin05G385700, Misin02G455900, Misin15G188400, Misin02G020600, MisinT256800, Misin12G128600, Misin08G283400, MisinT296200, Misin05G185600, Misin08G256800, Misin05G267400, Misin08G327300, Misin01G160700, Misin05G090100, Misin08G123400, Misin19G220800, Misin01G034300, Misin19G005500, Misin19G050700, MisinT306300, Misin01G380300, Misin02G250500, Misin01G108200, Misin01G211200, Misin04G371000, Misin04G132600, Misin02G270100, Misin19G181000, Misin19G210200, Misin19G210800, Misin19G261100, Misin19G261300, Misin19G111100, Misin04G263200, Misin01G219600, Misin01G241800, Misin19G268300, Misin19G039300, Misin04G336900, Misin01G248800, Misin04G110000, Misin04G128700, Misin04G399300, Misin19G088000, Misin19G160500, Misin19G197100, Misin01G173800, Misin19G110200, Misin01G257900, Misin19G261400, MisinT561300, Misin04G026200, Misin01G462200, Misin04G129100, Misin05G313400, Misin04G361700, Misin02G210000, Misin01G160800, Misin04G337200, Misin04G387800, Misin01G125100, Misin03G014800, Misin03G130700, MisinT505100, Misin10G007100, Misin14G072600, Misin10G125200, Misin14G122000, Misin13G141900, Misin03G308800, Misin17G059200, Misin17G128600, Misin03G112200, Misin13G161900, Misin14G164800, Misin17G143700, Misin03G354200, Misin03G014900, Misin03G015300, Misin06G270300, Misin09G071100, Misin17G201700, MisinT480200, MisinT554700, Misin09G006600, Misin07G213800, Misin07G259600, Misin17G138200, Misin07G277700, Misin09G112800, Misin17G174600, Misin09G146500, Misin17G177000, Misin18G200200, Misin17G146600, Misin18G089800, Misin18G200800, Misin18G233900, Misin07G177300, Misin18G165600, Misin07G001800, Misin07G070000, Misin16G202600, Misin11G189900, Misin16G136900, Misin06G236400, Misin16G026400, Misin18G191900, Misin18G210800, Misin16G128900, Misin16G143500, Misin18G217300, Misin18G272100, Misin07G486100, Misin07G493100, Misin07G080000, Misin11G136200, Misin02G089400, Misin12G070400, Misin06G205300, Misin05G258700, Misin02G353400, Misin06G243300, Misin02G456000, Misin05G232700, Misin01G102100, Misin02G352700, Misin04G347300, Misin04G177900, Misin01G348200, MisinT323500, Misin06G146400, MisinT253100, Misin06G010200, Misin09G148400, Misin11G081200, Misin16G160100

Identifier: LIPAS-PWY
Synonyms: triacylglyceride degradation; triacylglycerol hydrolysis; lipolysis
Pathway class: Fatty Acid and Lipid Degradation
Linked pathways: a 1-monoglyceride -> monoacylglycerol metabolism; a triglyceride -> diacylglycerol and triacylglycerol biosynthesis
Evidence in the reference record: computational

Summary (from the reference record of this pathway):
Triacylglycerol (TAG) degradation is critical to many plants for which lipids rather than carbohydrates are the major seed storage reserves. The breakdown of the seed storage lipid provides carbon skeletons and energy that can drive postgerminative plant growth before the plant root system and photosynthetic capacity are fully established. TAG degradation occurs in the seed oil body where TAG is deposited and stored. The liberated free fatty acids are transported to glyoxysomes where they are converted to acetyl-CoAs via the beta oxidation pathway (fatty acid β-oxidation II (peroxisome)). The acetyl-CoAs are eventually converted to carbohydrates via glyoxylate cycle (superpathway of glyoxylate cycle and fatty acid degradation). It is generally thought that the hydrolytic attack of TAG primarily occurs at the sn-1 or sn-3 positions but not the sn-2 position. Sn-2 monoacylglycerols are naturally racemized to sn-1 monoacylglycerols to be completely hydrolyzed by monoacylglycerol lipases (pg255 in). Despite the importance of the pathway for plants, there is still not much known about the plant enzymes and genes of the pathway, especially di- and mono-acylglycerol lipases. To date, only an Arabidopsis triacylglycerol lipase has been biochemically and genetically proven to play a role in the breakdown of seed storage TAG during seed germination.
